Amino sugar and nucleotide sugar metabolism - Antiquaquibacter oligotrophicus
KEGG pathway aog00520
Organism: Antiquaquibacter oligotrophicus (Prokaryotes > Bacteria > Actinomycetota > Antiquaquibacter)
Projected from a reference pathway through KEGG orthologs, so not all of it need apply to this organism.
Class: Metabolism > Glycan biosynthesis and metabolism

## UDP-MurNAc biosynthesis, Fru-6P => UDP-MurNAc (module M00995, complete in this genome)
1. D-Fructose 6-phosphate => D-Glucosamine 6-phosphate. L-Glutamine + D-Fructose 6-phosphate <=> L-Glutamate + D-Glucosamine 6-phosphate (R00768, EC 2.6.1.16). Catalysed by glutamine---fructose-6-phosphate transaminase (isomerizing): glmS (LH407_05390), LH407_08440.
2. D-Glucosamine 6-phosphate <=> alpha-D-Glucosamine 1-phosphate. alpha-D-Glucosamine 1-phosphate <=> D-Glucosamine 6-phosphate (R02060, EC 5.4.2.10). Catalysed by phosphoglucosamine mutase: glmM (LH407_05410).
3. alpha-D-Glucosamine 1-phosphate => N-Acetyl-alpha-D-glucosamine 1-phosphate. Acetyl-CoA + alpha-D-Glucosamine 1-phosphate <=> CoA + N-Acetyl-alpha-D-glucosamine 1-phosphate (R05332, EC 2.3.1.157). Catalysed by bifunctional UDP-N-acetylglucosamine pyrophosphorylase / glucosamine-1-phosphate N-acetyltransferase: glmU (LH407_03715).
4. N-Acetyl-alpha-D-glucosamine 1-phosphate => UDP-N-acetyl-alpha-D-glucosamine. UTP + N-Acetyl-alpha-D-glucosamine 1-phosphate <=> Diphosphate + UDP-N-acetyl-alpha-D-glucosamine (R00416, EC 2.7.7.23). Catalysed by bifunctional UDP-N-acetylglucosamine pyrophosphorylase / glucosamine-1-phosphate N-acetyltransferase: glmU.
5. UDP-N-acetyl-alpha-D-glucosamine => UDP-N-acetyl-3-(1-carboxyvinyl)-D-glucosamine. Phosphoenolpyruvate + UDP-N-acetyl-alpha-D-glucosamine <=> UDP-N-acetyl-3-(1-carboxyvinyl)-D-glucosamine + Orthophosphate (R00660, EC 2.5.1.7). Catalysed by UDP-N-acetylglucosamine 1-carboxyvinyltransferase: murA (LH407_11765).
6. UDP-N-acetyl-3-(1-carboxyvinyl)-D-glucosamine => UDP-N-acetylmuramate. UDP-N-acetylmuramate + NAD+ <=> UDP-N-acetyl-3-(1-carboxyvinyl)-D-glucosamine + NADH + H+ (R03191, EC 1.3.1.98). Catalysed by UDP-N-acetylmuramate dehydrogenase: LH407_09280. Alternatively: UDP-N-acetylmuramate + NADP+ <=> UDP-N-acetyl-3-(1-carboxyvinyl)-D-glucosamine + NADPH + H+ (R03192, EC 1.3.1.98). Catalysed by UDP-N-acetylmuramate dehydrogenase: LH407_09280.

## UDP-Glc biosynthesis, Glc => UDP-Glc (module M00549, complete in this genome)
1. alpha-D-Glucose => alpha-D-Glucose 6-phosphate. ATP + alpha-D-Glucose <=> ADP + alpha-D-Glucose 6-phosphate (R01786, EC 2.7.1.2). Catalysed by glucokinase: LH407_01060, LH407_02045. Alternatively: Polyphosphate + alpha-D-Glucose <=> Polyphosphate + alpha-D-Glucose 6-phosphate (R02189, EC 2.7.1.63). Catalysed by polyphosphate glucokinase: LH407_13840.
2. alpha-D-Glucose 6-phosphate <=> D-Glucose 1-phosphate. D-Glucose 1-phosphate <=> alpha-D-Glucose 6-phosphate (R00959, EC 5.4.2.2). Catalysed by phosphoglucomutase: pgm (LH407_08225).
3. D-Glucose 1-phosphate <=> UDP-glucose. UTP + D-Glucose 1-phosphate <=> Diphosphate + UDP-glucose (R00289, EC 2.7.7.9). Catalysed by UTP--glucose-1-phosphate uridylyltransferase: galU (LH407_04145).

## GDP-Man biosynthesis, Fru-6P => GDP-Man (module M01000, complete in this genome)
1. D-Fructose 6-phosphate <=> D-Mannose 6-phosphate. D-Mannose 6-phosphate <=> D-Fructose 6-phosphate (R00772, EC 5.3.1.8). Catalysed by mannose-6-phosphate isomerase: manA (LH407_10730).
2. D-Mannose 6-phosphate <=> D-Mannose 1-phosphate (R01818, EC 5.4.2.8). Catalysed by phosphomannomutase: LH407_10435.
3. D-Mannose 1-phosphate <=> GDP-mannose. GTP + D-Mannose 1-phosphate <=> Diphosphate + GDP-mannose (R00885, EC 2.7.7.13). Catalysed by mannose-1-phosphate guanylyltransferase: LH407_10365.

## UDP-Gal biosynthesis, Gal => UDP-Gal (module M00554, complete in this genome)
1. alpha-D-Galactose => alpha-D-Galactose 1-phosphate. ATP + alpha-D-Galactose <=> ADP + alpha-D-Galactose 1-phosphate (R01092, EC 2.7.1.6). Catalysed by galactokinase: galK (LH407_05035).
2. alpha-D-Galactose 1-phosphate <=> UDP-alpha-D-galactose. UDP-glucose + alpha-D-Galactose 1-phosphate <=> D-Glucose 1-phosphate + UDP-alpha-D-galactose (R00955, EC 2.7.7.12). Catalysed by UDPglucose--hexose-1-phosphate uridylyltransferase: galT (LH407_05030).

## Further reactions
* UDP-glucose => UDP-glucuronate. UDP-glucose + H2O + 2 NAD+ <=> UDP-glucuronate + 2 NADH + 2 H+ (R00286, EC 1.1.1.22). Catalysed by UDPglucose 6-dehydrogenase: LH407_10510.
* UDP-glucose <=> UDP-alpha-D-galactose (R00291, EC 5.1.3.2). Catalysed by UDP-glucose 4-epimerase: galE (LH407_10575), galE (LH407_10815).
* UDP-N-acetyl-alpha-D-glucosamine <=> UDP-N-acetyl-D-mannosamine (R00420, EC 5.1.3.14). Catalysed by UDP-N-acetylglucosamine 2-epimerase (non-hydrolysing): wecB (LH407_07720).
* Chitin => N-Acetyl-D-glucosamine. Chitin + H2O <=> N-Acetyl-D-glucosamine + Chitin (R01206, EC 3.2.1.14). Catalysed by chitinase: LH407_03885.
* N-Acetyl-D-glucosamine 6-phosphate => D-Glucosamine 6-phosphate. N-Acetyl-D-glucosamine 6-phosphate + H2O <=> D-Glucosamine 6-phosphate + Acetate (R02059, EC 3.5.1.25). Catalysed by N-acetylglucosamine-6-phosphate deacetylase: nagA (LH407_05075).
* Chitin => Chitobiose. Chitin + H2O <=> Chitobiose + Chitin (R02334, EC 3.2.1.14). Catalysed by chitinase: LH407_03885.
* alpha-D-Glucose 6-phosphate <=> beta-D-Fructose 6-phosphate (R02740, EC 5.3.1.9). Catalysed by glucose-6-phosphate isomerase: LH407_00465.
* alpha-D-Glucose 6-phosphate <=> D-Fructose 6-phosphate (R13199, EC 5.3.1.9). Catalysed by glucose-6-phosphate isomerase: LH407_00465.
* D-Glucose 1-phosphate <=> ADP-glucose. ATP + D-Glucose 1-phosphate <=> Diphosphate + ADP-glucose (R00948, EC 2.7.7.27). Catalysed by glucose-1-phosphate adenylyltransferase: LH407_00545.
* D-Glucose 1-phosphate => dTDP-glucose. dTTP + D-Glucose 1-phosphate <=> Diphosphate + dTDP-glucose (R02328, EC 2.7.7.24). Catalysed by glucose-1-phosphate thymidylyltransferase: rfbA (LH407_10570).
* Arabinan => L-Arabinose. Arabinan + H2O <=> Arabinan + L-Arabinose (R01762, EC 3.2.1.55). Catalysed by alpha-L-arabinofuranosidase: LH407_08360.

## Modules complete in this genome
* UDP-Glc biosynthesis, Glc => UDP-Glc (M00549)
* UDP-Gal biosynthesis, Gal => UDP-Gal (M00554)
* UDP-GlcNAc biosynthesis, prokaryotes, Fru-6P => UDP-GlcNAc (M00909)
* UDP-MurNAc biosynthesis, Fru-6P => UDP-MurNAc (M00995)
* GDP-Man biosynthesis, Fru-6P => GDP-Man (M01000)
